AGORA2 Lachnospiraceae nov ERR1022343: Unassigned
Organism: Lachnospiraceae nov ERR1022343
4 reactions and 5 genes.
Reactions are grouped by the subsystem they have in other AGORA2 strains.

- proton + Oxaloacetate -> Carbon dioxide + Pyruvate in the cytoplasm. Oxaloacetate Decarboxylase (EC 1.1.1.38, 1.1.1.40, 4.1.1.-, 4.1.1.3), encoded by ERR1022343.contigs.RAST.CDS.2342 or ERR1022343.contigs.RAST.CDS.439 or ERR1022343.contigs.RAST.CDS.2341.
- ATP + D-glycerate -> 3-Phospho-D-glycerate + ADP + proton in the cytoplasm. ATP:(R)-Glycerate 3-Phosphotransferase Ec:2.7.1.31, encoded by ERR1022343.contigs.RAST.CDS.177.
- Isocitrate + Nicotinamide adenine dinucleotide phosphate <-> oxalatosuccinate(3-) + proton + Nicotinamide adenine dinucleotide phosphate - reduced in the cytoplasm. Isocitrate:NADP+ Oxidoreductase (Decarboxylating) Ec:1.1.1.42, encoded by ERR1022343.contigs.RAST.CDS.1462.
- oxalatosuccinate(3-) + proton -> 2-Oxoglutarate + Carbon dioxide in the cytoplasm. Oxalosuccinate:NADP+ Oxidoreductase (Decarboxylating) Ec:1.1.1.42, encoded by ERR1022343.contigs.RAST.CDS.1462.

Genes: ERR1022343.contigs.RAST.CDS.2342, ERR1022343.contigs.RAST.CDS.439, ERR1022343.contigs.RAST.CDS.2341, ERR1022343.contigs.RAST.CDS.1462, ERR1022343.contigs.RAST.CDS.177